Chemical carcinogenesis - reactive oxygen species - Phocoena sinus (vaquita)
KEGG pathway psiu05208
Organism: Phocoena sinus (vaquita) (Eukaryotes > Animals > Mammals > Artiodactyla)
Derived from the reference map by orthology, which does not show that the pathway is active here.
Class: Human Diseases > Cancer: overview

It is well established that cancer is a multi-step process which involves initiation, promotion and progression. Chemical carcinogens can alter any of these processes to induce their carcinogenic effects. In the majority of instances, chemical carcinogens, directly or after xenobiotic metabolism, induce DNA damage and act in a 'genotoxic' manner. There is, however, a group of carcinogens that induce cancer via nongenotoxic mechanisms. The biochemical modes of action for nongenotoxic carcinogens are diverse, one example of which is induction of oxidative stress. Trace metals and organic xenobiotics are typical classes of environmental pollutants with prooxidant effects. Trace metals generate reactive oxygen species (ROS) depending on their ability to lose electrons and catalyze Haber Weiss and Fenton reactions. ROS are also generated due to induction of various cytochrome P450 isoenzymes during detoxification of chemical carcinogens. Increased ROS generation often has been linked to DNA damage that can lead to mutations and may, therefore, play an important role in the initiation and progression of multistage carcinogenesis. Besides causing DNA damage, ROS further induce multiple intracellular signaling pathways, notably NF-kappa B, JNK/SAPK/p38, as well as Erk/MAPK. These signaling routes can lead to transcriptional induction of target genes that could promote proliferation or confer apoptosis resistance to exposed cells.

Interactions and regulation (reference wiring, genes placed by orthology)
  Methanearsonous acid inhibits SDHA group (SDHA, SDHB, SDHC, SDHD) and COX7A2L group (COX7A2L, 116744100 [COX4], 116749478 [COX5A], 116748558 [COX5B], 116763891 [COX5B], 116757487 [COX5B], 116738753 [COX6A], 116740167 [COX6A], 116752104 [COX6A], 116744643 [COX6B], 116760307 [COX6C], 116738889 [COX6C], 116749600 [COX6C], 116749681 [COX6C], 116742758 [COX6C], 116744635 [COX7A], 116763674 [COX7A], 116747406 [COX7B], 116754418 [COX7B], 116747960 [COX7B], 116755057 [COX7C], 116740059 [COX7C], 116751377 [COX7C], 116758655 [COX7C], 116749803 [COX7C], 116756349 [COX8], 116757934 [COX8], 116758066 [COX8]).
  Dimethylarsinous acid inhibits SDHA group.
  Cadmium inhibits 116744331 [UQCRFS1] group (116744331 [UQCRFS1], 116742724 [CYC1], 116762745 [QCR1], 116740478 [QCR2], 116757621 [QCR6], 116750837 [QCR6], 116747774 [QCR7], 116738887 [QCR7], 116757063 [QCR7], 116742539 [QCR7], 116741195 [QCR8], 116752316 [QCR8], 116764902 [QCR9], 116760423 [QCR10], 116749194 [QCR10], 116750463 [QCR10], 116750714 [QCR10]).
  Cadmium indirectly represses expression of SOD1.
  DDT indirectly inhibits SOD1.
  Lead inhibits SOD1 and CAT.
  Benzo[a]pyrene activates AHR.
  AHR induces expression of 116749907 [CYP1A1] and 116764271 [CYP1B1].
  2,3,7,8-Tetrachlorodibenzodioxin activates AHR.
  2,2',4,4'-Tetrabromodiphenyl ether indirectly induces expression of the complex of NOX4 + 116743947 [CYBA].
  The complex of NOX4 + 116743947 [CYBA] activates Superoxide.
  4-(N-Nitrosomethylamino)-1-(3-pyridyl)-1-butanone indirectly induces expression of the complex of 116743947 [CYBA] + NCF1 + NCF2 + NOX1.
  The complex of 116743947 [CYBA] + NCF1 + NCF2 + NOX1 activates Superoxide.
  EGF activates EGFR.
  EGFR activates GRB2 and PIK3R1 group (PIK3R1, PIK3R2, PIK3CB, PIK3CA, PIK3CD, 116742613 [PIK3R1_2_3]).
  GRB2 activates SOS2/SOS1.
  SOS2/SOS1 activates HRAS group (HRAS, KRAS, NRAS, 116751649 [HRAS]).
  HRAS group activates BRAF/RAF1/ARAF and MAPK12 group (MAPK12, MAPK11, MAPK13, MAPK14).
  BRAF/RAF1/ARAF activates MAP2K1/MAP2K2 by phosphorylation.
  MAP2K1/MAP2K2 activates MAPK1/MAPK3 by phosphorylation.
  MAPK1/MAPK3 activates JUN/FOS.
  MAPK12 group activates JUN/FOS.
  PIK3R1 group activates RAC1/116761737 [RAC1].
  PIK3R1 group activates Phosphatidylinositol-3,4,5-trisphosphate.
  RAC1/116761737 [RAC1] activates the complex of 116743947 [CYBA] + NCF1 + NCF2 + NOX1.
  Phosphatidylinositol-3,4,5-trisphosphate inhibits PTEN by dephosphorylation.
  Phosphatidylinositol-3,4,5-trisphosphate activates AKT2/AKT3/AKT1 and PDPK1.
  AKT2/AKT3/AKT1 inhibits FOXO3 and BAD by phosphorylation.
  PDPK1 activates AKT2/AKT3/AKT1 by phosphorylation.
  HGF activates MET.
  MET activates PIK3R1 group and GRB2.
  Benzo[a]pyrene indirectly induces expression of the complex of 116743947 [CYBA] + NCF1 + NCF2 + NOX1.
  Reactive oxygen species inhibits PTEN, PTPN1, PTPRJ group (PTPRJ, ACP1, PTPN11, 116751968 [ACP1], 116744012 [PTPN11]) and KEAP1.
  Reactive oxygen species activates MAP3K5, CHUK/IKBKB/IKBKG, PLD2/PLD1, MAP3K14 and HIF1A.
  MAP3K5 activates MAP2K4/MAP2K7/116753033 [MAP2K4] and MAPK12 group.
  MAP2K4/MAP2K7/116753033 [MAP2K4] activates MAPK10/MAPK8/MAPK9 by phosphorylation.
  MAPK10/MAPK8/MAPK9 activates JUN/FOS.
  PTPN1 inhibits MET by dephosphorylation.
  PTPRJ group inhibits SRC and PTK2.
  SRC activates ABL1/ABL2.
  SRC activates PRKCD by phosphorylation.
  PRKCD activates PRKD2/PRKD1/PRKD3 by phosphorylation.
  PRKD2/PRKD1/PRKD3 activates CHUK/IKBKB/IKBKG.
  CHUK/IKBKB/IKBKG phosphorylates NFKBIA.
  ABL1/ABL2 activates PRKD2/PRKD1/PRKD3 by phosphorylation.
  MAP3K14 activates RELA/NFKB1.
  PLD2/PLD1 activates PRKD2/PRKD1/PRKD3.
  KEAP1 inhibits NFE2L2.
  NFE2L2 induces expression of NQO1, HMOX1 and AKR1A1/116748968 [AKR1C3]/116749098 [AKR1C3].
  The complex of HIF1A + ARNT induces expression of VEGFA.

Genes
  AS3MT (116741166): arsenite methyltransferase [K07755; EC 2.1.1.137]
  MGST2 (116754002): microsomal glutathione S-transferase 2 [K00799; EC 2.5.1.18]
  MGST1 (116760750): microsomal glutathione S-transferase 1 [K00799; EC 2.5.1.18]
  116738854: glutathione S-transferase theta-3-like [K00799; EC 2.5.1.18]
  GSTA4 (116761811): glutathione S-transferase A4 isoform X1 [K00799; EC 2.5.1.18]
  116739320: glutathione S-transferase theta-4 [K00799; EC 2.5.1.18]
  116762838: glutathione S-transferase A2 [K00799; EC 2.5.1.18]
  GSTM3 (116757815): glutathione S-transferase Mu 3 [K00799; EC 2.5.1.18]
  GSTO1 (116741717): glutathione S-transferase omega-1 [K00799; EC 2.5.1.18]
  116741718: glutathione S-transferase omega-2-like [K00799; EC 2.5.1.18]
  MGST3 (116742587): microsomal glutathione S-transferase 3 [K00799; EC 2.5.1.18]
  NDUFV1 (116758618): NADH dehydrogenase [ubiquinone] flavoprotein 1, mitochondrial [K03942; EC 7.1.1.2]
  116753543: LOW QUALITY PROTEIN: NADH dehydrogenase [ubiquinone] flavoprotein 2, mitochondrial-like [K03943; EC 7.1.1.2]
  NDUFV2 (116738809): NADH dehydrogenase [ubiquinone] flavoprotein 2, mitochondrial isoform X1 [K03943; EC 7.1.1.2]
  NDUFV3 (116753303): NADH dehydrogenase [ubiquinone] flavoprotein 3, mitochondrial isoform X1 [K03944]
  NDUFA1 (116748141): NADH dehydrogenase [ubiquinone] 1 alpha subcomplex subunit 1 [K03945]
  116749003: NADH dehydrogenase [ubiquinone] 1 alpha subcomplex subunit 1-like [K03945]
  116758484: NADH dehydrogenase [ubiquinone] 1 alpha subcomplex subunit 1-like [K03945]
  NDUFA2 (116751699): NADH dehydrogenase [ubiquinone] 1 alpha subcomplex subunit 2 [K03946]
  NDUFA3 (116743876): NADH dehydrogenase [ubiquinone] 1 alpha subcomplex subunit 3 isoform X1 [K03947]
  116745774: cytochrome c oxidase subunit NDUFA4-like [K03948]
  COXFA4 (116759804): cytochrome c oxidase subunit NDUFA4 [K03948]
  116744172: cytochrome c oxidase subunit NDUFA4-like [K03948]
  116747076: cytochrome c oxidase subunit NDUFA4-like [K03948]
  116761038: LOW QUALITY PROTEIN: cytochrome c oxidase subunit NDUFA4-like [K03948]
  COXFA4L2 (116761320): NADH dehydrogenase [ubiquinone] 1 alpha subcomplex subunit 4-like 2 [K03948]
  116749692: cytochrome c oxidase subunit NDUFA4-like [K03948]
  116756704: NADH dehydrogenase [ubiquinone] 1 alpha subcomplex subunit 5-like isoform X1 [K03949]
  NDUFA5 (116759373): NADH dehydrogenase [ubiquinone] 1 alpha subcomplex subunit 5 [K03949]
  NDUFA6 (116760969): NADH dehydrogenase [ubiquinone] 1 alpha subcomplex subunit 6 [K03950]
  NDUFA7 (116752224): NADH dehydrogenase [ubiquinone] 1 alpha subcomplex subunit 7 [K03951]
  NDUFA8 (116755768): NADH dehydrogenase [ubiquinone] 1 alpha subcomplex subunit 8 isoform X1 [K03952]
  NDUFA9 (116760833): NADH dehydrogenase [ubiquinone] 1 alpha subcomplex subunit 9, mitochondrial [K03953]
  116741342: LOW QUALITY PROTEIN: NADH dehydrogenase [ubiquinone] 1 alpha subcomplex subunit 9, mitochondrial-like [K03953]
  NDUFA10 (116756471): NADH dehydrogenase [ubiquinone] 1 alpha subcomplex subunit 10, mitochondrial isoform X1 [K03954]
  NDUFAB1 (116740938): acyl carrier protein, mitochondrial [K03955]
  NDUFA11 (116750403): NADH dehydrogenase [ubiquinone] 1 alpha subcomplex subunit 11 [K03956]
  NDUFA12 (116760773): NADH dehydrogenase [ubiquinone] 1 alpha subcomplex subunit 12 [K11352]
  116751927: NADH dehydrogenase [ubiquinone] 1 alpha subcomplex subunit 12-like [K11352]
  NDUFA13 (116752179): NADH dehydrogenase [ubiquinone] 1 alpha subcomplex subunit 13 [K11353]
  116743541: NADH dehydrogenase [ubiquinone] 1 beta subcomplex subunit 1 [K03957]
  116746195: NADH dehydrogenase [ubiquinone] 1 beta subcomplex subunit 1-like [K03957]
  NDUFB1 (116748898): NADH dehydrogenase [ubiquinone] 1 beta subcomplex subunit 1 [K03957]
  116749859: NADH dehydrogenase [ubiquinone] 1 beta subcomplex subunit 1-like [K03957]
  116763498: NADH dehydrogenase [ubiquinone] 1 beta subcomplex subunit 1 [K03957]
  116753859: NADH dehydrogenase [ubiquinone] 1 beta subcomplex subunit 2, mitochondrial [K03958]
  NDUFB2 (116759303): NADH dehydrogenase [ubiquinone] 1 beta subcomplex subunit 2, mitochondrial [K03958]
  NDUFB3 (116756476): NADH dehydrogenase [ubiquinone] 1 beta subcomplex subunit 3 [K03959]
  NDUFB4 (116753676): NADH dehydrogenase [ubiquinone] 1 beta subcomplex subunit 4 [K03960]
  116749535: NADH dehydrogenase [ubiquinone] 1 beta subcomplex subunit 4-like [K03960]
  NDUFB5 (116753158): NADH dehydrogenase [ubiquinone] 1 beta subcomplex subunit 5, mitochondrial isoform X1 [K03961]
  NDUFB6 (116755429): NADH dehydrogenase [ubiquinone] 1 beta subcomplex subunit 6 isoform X1 [K03962]
  NDUFB7 (116752284): NADH dehydrogenase [ubiquinone] 1 beta subcomplex subunit 7 [K03963]
  NDUFB8 (116741872): NADH dehydrogenase [ubiquinone] 1 beta subcomplex subunit 8, mitochondrial [K03964]
  NDUFB9 (116742291): NADH dehydrogenase [ubiquinone] 1 beta subcomplex subunit 9 isoform X1 [K03965]
  NDUFB10 (116741007): NADH dehydrogenase [ubiquinone] 1 beta subcomplex subunit 10 isoform X1 [K03966]
  NDUFB11 (116747426): NADH dehydrogenase [ubiquinone] 1 beta subcomplex subunit 11, mitochondrial [K11351]
  116739906: NADH dehydrogenase [ubiquinone] 1 beta subcomplex subunit 11, mitochondrial-like [K11351]
  NDUFS1 (116756432): NADH-ubiquinone oxidoreductase 75 kDa subunit, mitochondrial isoform X1 [K03934; EC 7.1.1.2]
  NDUFS2 (116754859): NADH dehydrogenase [ubiquinone] iron-sulfur protein 2, mitochondrial isoform X1 [K03935; EC 7.1.1.2]
  NDUFS3 (116757927): NADH dehydrogenase [ubiquinone] iron-sulfur protein 3, mitochondrial [K03936; EC 7.1.1.2]
  NDUFS4 (116752200): NADH dehydrogenase [ubiquinone] iron-sulfur protein 4, mitochondrial isoform X1 [K03937]
  NDUFS5 (116743642): NADH dehydrogenase [ubiquinone] iron-sulfur protein 5 [K03938]
  NDUFS6 (116751972): NADH dehydrogenase [ubiquinone] iron-sulfur protein 6, mitochondrial isoform X1 [K03939]
  NDUFS7 (116751825): NADH dehydrogenase [ubiquinone] iron-sulfur protein 7, mitochondrial isoform X1 [K03940; EC 7.1.1.2]
  NDUFS8 (116758047): NADH dehydrogenase [ubiquinone] iron-sulfur protein 8, mitochondrial isoform X1 [K03941; EC 7.1.1.2]
  NDUFC1 (116754670): NADH dehydrogenase [ubiquinone] 1 subunit C1, mitochondrial [K03967]
  116754709: NADH dehydrogenase [ubiquinone] 1 subunit C1, mitochondrial-like [K03967]
  116759380: NADH dehydrogenase [ubiquinone] 1 subunit C1, mitochondrial [K03967]
  116763580: NADH dehydrogenase [ubiquinone] 1 subunit C2-like [K03968]
  NDUFC2 (116758708): NADH dehydrogenase [ubiquinone] 1 subunit C2 [K03968]
  SDHA (116750932): LOW QUALITY PROTEIN: succinate dehydrogenase [ubiquinone] flavoprotein subunit, mitochondrial [K00234; EC 1.3.5.1]
  SDHB (116755250): succinate dehydrogenase [ubiquinone] iron-sulfur subunit, mitochondrial [K00235; EC 1.3.5.1]
  SDHC (116754935): succinate dehydrogenase cytochrome b560 subunit, mitochondrial isoform X1 [K00236]
  SDHD (116757507): succinate dehydrogenase [ubiquinone] cytochrome b small subunit, mitochondrial [K00237]
  116744331: cytochrome b-c1 complex subunit Rieske, mitochondrial [K00411; EC 7.1.1.8]
  116742724: cytochrome c1, heme protein, mitochondrial [K00413]
  116762745: cytochrome b-c1 complex subunit 1, mitochondrial isoform X1 [K00414]
  116740478: LOW QUALITY PROTEIN: cytochrome b-c1 complex subunit 2, mitochondrial [K00415]
  116757621: cytochrome b-c1 complex subunit 6, mitochondrial-like [K00416]
  116750837: cytochrome b-c1 complex subunit 6, mitochondrial isoform X1 [K00416]
  116747774: cytochrome b-c1 complex subunit 7-like [K00417]
  116738887: cytochrome b-c1 complex subunit 7-like [K00417]
  116757063: cytochrome b-c1 complex subunit 7-like [K00417]
  116742539: cytochrome b-c1 complex subunit 7 isoform X1 [K00417]
  116741195: cytochrome b-c1 complex subunit 8-like [K00418]
  116752316: cytochrome b-c1 complex subunit 8 [K00418]
  116764902: cytochrome b-c1 complex subunit 9 [K00419]
  116760423: cytochrome b-c1 complex subunit 10-like [K00420]
  116749194: cytochrome b-c1 complex subunit 10-like [K00420]
  116750463: cytochrome b-c1 complex subunit 10-like [K00420]
  116750714: cytochrome b-c1 complex subunit 10 [K00420]
  116744100: cytochrome c oxidase subunit 4 isoform 1, mitochondrial isoform X1 [K02263]
  116749478: cytochrome c oxidase subunit 5A, mitochondrial isoform X1 [K02264]
  116748558: cytochrome c oxidase subunit 5B, mitochondrial-like [K02265]
  116763891: cytochrome c oxidase subunit 5B, mitochondrial [K02265]
  116757487: LOW QUALITY PROTEIN: cytochrome c oxidase subunit 5B, mitochondrial-like [K02265]
  116738753: cytochrome c oxidase subunit 6A1, mitochondrial [K02266]
  116740167: cytochrome c oxidase subunit 6A2, mitochondrial [K02266]
  116752104: cytochrome c oxidase subunit 6A1, mitochondrial-like [K02266]
  116744643: cytochrome c oxidase subunit 6B1 [K02267]
  116760307: cytochrome c oxidase subunit 6C-like [K02268]
  116738889: cytochrome c oxidase subunit 6C-like [K02268]
  116749600: cytochrome c oxidase subunit 6C [K02268]
  116749681: cytochrome c oxidase subunit 6C-like [K02268]
  116742758: cytochrome c oxidase subunit 6C [K02268]
  116744635: cytochrome c oxidase subunit 7A1, mitochondrial [K02270]
  116763674: cytochrome c oxidase subunit 7A2, mitochondrial [K02270]
  COX7A2L (116764742): cytochrome c oxidase subunit 7A-related protein, mitochondrial isoform X1 [K02270]
  116747406: cytochrome c oxidase subunit 7B, mitochondrial [K02271]
  116754418: cytochrome c oxidase subunit 7B2, mitochondrial [K02271]
  116747960: cytochrome c oxidase subunit 7B, mitochondrial-like [K02271]
  116755057: cytochrome c oxidase subunit 7C, mitochondrial-like [K02272]
  116740059: cytochrome c oxidase subunit 7C, mitochondrial-like [K02272]
  116751377: cytochrome c oxidase subunit 7C, mitochondrial [K02272]
  116758655: cytochrome c oxidase subunit 7C, mitochondrial-like [K02272]
  116749803: cytochrome c oxidase subunit 7C, mitochondrial-like [K02272]
  116756349: cytochrome c oxidase subunit 8C, mitochondrial [K02273]
  116757934: cytochrome c oxidase subunit 8A, mitochondrial [K02273]
  116758066: cytochrome c oxidase subunit 8B, mitochondrial-like [K02273]
  ATP5F1A (116739024): ATP synthase subunit alpha, mitochondrial [K02132]
  ATP5F1B (116760943): ATP synthase subunit beta, mitochondrial [K02133; EC 7.1.2.2]
  116751535: LOW QUALITY PROTEIN: ATP synthase subunit beta, mitochondrial-like [K02133; EC 7.1.2.2]
  ATP5F1C (116749061): ATP synthase subunit gamma, mitochondrial isoform X1 [K02136]
  ATP5F1D (116750706): ATP synthase subunit delta, mitochondrial [K02134]
  ATP5F1E (116740126): ATP synthase subunit epsilon, mitochondrial [K02135]
  116759074: LOW QUALITY PROTEIN: ATP synthase subunit a-like [K02126]
  ATP5PB (116754128): ATP synthase F(0) complex subunit B1, mitochondrial [K02127]
  ATP5MC2 (116760904): ATP synthase F(0) complex subunit C2, mitochondrial [K02128]
  ATP5MC3 (116757093): ATP synthase F(0) complex subunit C3, mitochondrial [K02128]
  ATP5MC1 (116745166): ATP synthase F(0) complex subunit C1, mitochondrial isoform X1 [K02128]
  ATP5PD (116745848): ATP synthase subunit d, mitochondrial [K02138]
  ATP5PO (116753522): ATP synthase subunit O, mitochondrial [K02137]
  ATP5PF (116753015): ATP synthase-coupling factor 6, mitochondrial [K02131]
  SOD2 (116763350): superoxide dismutase [Mn], mitochondrial isoform X1 [K04564; EC 1.15.1.1]
  116741397: LOW QUALITY PROTEIN: voltage-dependent anion-selective channel protein 1-like [K05862]
  VDAC1 (116751471): voltage-dependent anion-selective channel protein 1 isoform X1 [K05862]
  116746635: voltage-dependent anion-selective channel protein 3 [K15041]
  VDAC3 (116746828): voltage-dependent anion-selective channel protein 3 [K15041]
  116746894: LOW QUALITY PROTEIN: voltage-dependent anion-selective channel protein 3-like [K15041]
  116761135: LOW QUALITY PROTEIN: voltage-dependent anion-selective channel protein 3-like [K15041]
  SLC25A4 (116746841): ADP/ATP translocase 1 [K05863]
  SLC25A6 (116746997): ADP/ATP translocase 3 [K05863]
  SLC25A31 (116754334): ADP/ATP translocase 4 [K05863]
  SLC25A5 (116748137): ADP/ATP translocase 2 [K05863]
  PPIF (116741919): peptidyl-prolyl cis-trans isomerase F, mitochondrial [K09565; EC 5.2.1.8]
  SOD1 (116753484): superoxide dismutase [Cu-Zn] [K04565; EC 1.15.1.1]
  CAT (116758508): catalase [K03781; EC 1.11.1.6]
  SLC26A1 (116754199): sulfate anion transporter 1 [K14700]
  SLC26A2 (116752025): sulfate transporter [K14701]
  SLC26A9 (116761470): solute carrier family 26 member 9 [K14706]
  116749085: cytochrome P450 1A2 [K07409; EC 1.14.14.1]
  116741596: cytochrome P450 family 2 subfamily E1 [K07415; EC 1.14.14.-]
  116749907: cytochrome P450 1A1 isoform X1 [K07408; EC 1.14.14.1]
  116764271: cytochrome P450 1B1 isoform X1 [K07410; EC 1.14.14.1]
  EPHX1 (116748723): epoxide hydrolase 1 isoform X1 [K01253; EC 3.3.2.9]
  EPHX3 (116752235): epoxide hydrolase 3 [K22368; EC 3.3.2.10]
  EPHX4 (116762470): epoxide hydrolase 4 [K22369; EC 3.3.-.-]
  AKR1A1 (116741154): aldo-keto reductase family 1 member A1 [K00002; EC 1.1.1.2]
  116748968: dihydrodiol dehydrogenase 3 [K04119; EC 1.1.1.51, 1.1.1.188, 1.1.1.213, 1.1.1.357]
  116749098: LOW QUALITY PROTEIN: aldo-keto reductase family 1 member C15-like [K04119; EC 1.1.1.51, 1.1.1.188, 1.1.1.213, 1.1.1.357]
  NQO1 (116744682): LOW QUALITY PROTEIN: NAD(P)H dehydrogenase [quinone] 1 [K00355; EC 1.6.5.2]
  116753471: carbonyl reductase [NADPH] 1 isoform X1 [K00079; EC 1.1.1.184, 1.1.1.189, 1.1.1.197]
  AHR (116759307): aryl hydrocarbon receptor [K09093]
  LPO (116745708): lactoperoxidase isoform X1 [K12550; EC 1.11.1.7]
  NOX4 (116758030): LOW QUALITY PROTEIN: NADPH oxidase 4 [K21423; EC 1.6.3.-]
  116743947: cytochrome b-245 light chain [K08009]
  NOX1 (116747878): LOW QUALITY PROTEIN: NADPH oxidase 1 [K08008]
  NCF1 (116739844): neutrophil cytosol factor 1 isoform X1 [K08011]
  NCF2 (116754070): neutrophil cytosol factor 2 isoform X1 [K08010]
  EGF (116754608): pro-epidermal growth factor isoform X1 [K04357]
  EGFR (116759758): epidermal growth factor receptor isoform X1 [K04361; EC 2.7.10.1]
  HGF (116759711): hepatocyte growth factor isoform X1 [K05460]
  MET (116759279): hepatocyte growth factor receptor isoform X1 [K05099; EC 2.7.10.1]
  GRB2 (116746378): growth factor receptor-bound protein 2 [K04364]
  SOS2 (116747062): son of sevenless homolog 2 [K03099]
  SOS1 (116764289): son of sevenless homolog 1 isoform X1 [K03099]
  HRAS (116757893): GTPase HRas isoform X1 [K02833]
  116751649: uncharacterized protein LOC116751649 [K02833]
  KRAS (116760326): GTPase KRas isoform X1 [K07827]
  NRAS (116739088): GTPase NRas [K07828]
  ARAF (116747370): serine/threonine-protein kinase A-Raf isoform X1 [K08845; EC 2.7.11.1]
  BRAF (116759212): serine/threonine-protein kinase B-raf isoform X1 [K04365; EC 2.7.11.1]
  RAF1 (116761625): RAF proto-oncogene serine/threonine-protein kinase isoform X1 [K04366; EC 2.7.11.1]
  MAP2K1 (116747589): LOW QUALITY PROTEIN: dual specificity mitogen-activated protein kinase kinase 1 [K04368; EC 2.7.12.2]
  MAP2K2 (116751189): dual specificity mitogen-activated protein kinase kinase 2 [K04369; EC 2.7.12.2]
  MAPK1 (116738910): mitogen-activated protein kinase 1 [K04371; EC 2.7.11.24]
  MAPK3 (116740620): mitogen-activated protein kinase 3 isoform X1 [K04371; EC 2.7.11.24]
  MAP3K5 (116763459): mitogen-activated protein kinase kinase kinase 5 isoform X1 [K04426; EC 2.7.11.25]
  MAP2K4 (116745732): dual specificity mitogen-activated protein kinase kinase 4 isoform X1 [K04430; EC 2.7.12.2]
  116753033: LOW QUALITY PROTEIN: dual specificity mitogen-activated protein kinase kinase 4-like [K04430; EC 2.7.12.2]
  MAP2K7 (116750630): dual specificity mitogen-activated protein kinase kinase 7 isoform X1 [K04431; EC 2.7.12.2]
  MAPK10 (116754735): mitogen-activated protein kinase 10 isoform X1 [K04440; EC 2.7.11.24]
  MAPK8 (116741257): mitogen-activated protein kinase 8 isoform X1 [K04440; EC 2.7.11.24]
  MAPK9 (116751302): mitogen-activated protein kinase 9 isoform X1 [K04440; EC 2.7.11.24]
  MAPK12 (116760605): mitogen-activated protein kinase 12 isoform X1 [K04441; EC 2.7.11.24]
  MAPK11 (116760782): mitogen-activated protein kinase 11 isoform X1 [K04441; EC 2.7.11.24]
  MAPK13 (116762796): mitogen-activated protein kinase 13 isoform X1 [K04441; EC 2.7.11.24]
  MAPK14 (116762798): mitogen-activated protein kinase 14 isoform X1 [K04441; EC 2.7.11.24]
  JUN (116761115): transcription factor AP-1 [K04448]
  FOS (116749519): proto-oncogene c-Fos [K04379]
  PIK3R1 (116750604): phosphatidylinositol 3-kinase regulatory subunit alpha isoform X1 [K02649]
  116742613: phosphoinositide-3-kinase regulatory subunit alpha/beta/delta [K02649]
  PIK3R2 (116751944): phosphatidylinositol 3-kinase regulatory subunit beta [K02649]
  PIK3CB (116752953): phosphatidylinositol 4,5-bisphosphate 3-kinase catalytic subunit beta isoform isoform X1 [K00922; EC 2.7.1.153]
  PIK3CA (116752990): phosphatidylinositol 4,5-bisphosphate 3-kinase catalytic subunit alpha isoform [K00922; EC 2.7.1.153]
  PIK3CD (116751286): phosphatidylinositol 4,5-bisphosphate 3-kinase catalytic subunit delta isoform isoform X1 [K00922; EC 2.7.1.153]
  116761737: LOW QUALITY PROTEIN: ras-related C3 botulinum toxin substrate 1-like [K04392]
  RAC1 (116739565): ras-related C3 botulinum toxin substrate 1 [K04392]
  PDPK1 (116739722): 3-phosphoinositide-dependent protein kinase 1 [K06276; EC 2.7.11.1]
  AKT2 (116743673): RAC-beta serine/threonine-protein kinase [K04456; EC 2.7.11.1]
  AKT3 (116759669): RAC-gamma serine/threonine-protein kinase isoform X1 [K04456; EC 2.7.11.1]
  AKT1 (116748950): RAC-alpha serine/threonine-protein kinase isoform X1 [K04456; EC 2.7.11.1]
  FOXO3 (116763183): forkhead box protein O3 [K09408]
  BAD (116758242): bcl2-associated agonist of cell death [K02158]
  PTPN1 (116739720): tyrosine-protein phosphatase non-receptor type 1 isoform X1 [K05696; EC 3.1.3.48]
  PTEN (116741761): phosphatidylinositol 3,4,5-trisphosphate 3-phosphatase and dual-specificity protein phosphatase PTEN [K01110; EC 3.1.3.16, 3.1.3.48, 3.1.3.67]
  CHUK (116741676): inhibitor of nuclear factor kappa-B kinase subunit alpha isoform X1 [K04467; EC 2.7.11.10]
  IKBKB (116746707): inhibitor of nuclear factor kappa-B kinase subunit beta isoform X1 [K07209; EC 2.7.11.10]
  IKBKG (116747398): NF-kappa-B essential modulator isoform X1 [K07210]
  NFKBIA (116749797): NF-kappa-B inhibitor alpha [K04734]
  RELA (116758150): transcription factor p65 isoform X1 [K04735]
  NFKB1 (116754222): nuclear factor NF-kappa-B p105 subunit isoform X1 [K02580]
  PRKCD (116762083): protein kinase C delta type isoform X1 [K06068; EC 2.7.11.13]
  PTPRJ (116757577): receptor-type tyrosine-protein phosphatase eta [K05698; EC 3.1.3.48]
  ACP1 (116764667): low molecular weight phosphotyrosine protein phosphatase isoform X1 [K14394; EC 3.1.3.2, 3.1.3.48]
  116751968: low molecular weight phosphotyrosine protein phosphatase-like [K14394; EC 3.1.3.2, 3.1.3.48]
  PTPN11 (116765123): tyrosine-protein phosphatase non-receptor type 11 isoform X1 [K07293; EC 3.1.3.48]
  116744012: tyrosine-protein phosphatase non-receptor type 11-like isoform X1 [K07293; EC 3.1.3.48]
  SRC (116740153): proto-oncogene tyrosine-protein kinase Src [K05704; EC 2.7.10.2]
  ABL1 (116755284): tyrosine-protein kinase ABL1 isoform X1 [K06619; EC 2.7.10.2]
  ABL2 (116739683): tyrosine-protein kinase ABL2 isoform X1 [K08887; EC 2.7.10.2]
  PRKD2 (116743898): serine/threonine-protein kinase D2 [K06070; EC 2.7.11.13]
  PRKD1 (116749291): serine/threonine-protein kinase D1 isoform X1 [K06070; EC 2.7.11.13]
  PRKD3 (116764371): serine/threonine-protein kinase D3 isoform X1 [K06070; EC 2.7.11.13]
  PTK2 (116742653): LOW QUALITY PROTEIN: focal adhesion kinase 1 [K05725; EC 2.7.10.2]
  PLD2 (116746315): phospholipase D2 isoform X1 [K01115; EC 3.1.4.4]
  PLD1 (116753650): phospholipase D1 isoform X1 [K01115; EC 3.1.4.4]
  MAP3K14 (116745052): mitogen-activated protein kinase kinase kinase 14 [K04466; EC 2.7.11.25]
  HIF1A (116748866): hypoxia-inducible factor 1-alpha isoform X1 [K08268]
  ARNT (116750338): aryl hydrocarbon receptor nuclear translocator isoform X1 [K09097]
  VEGFA (116762165): vascular endothelial growth factor A [K05448]
  KEAP1 (116751263): kelch-like ECH-associated protein 1 [K10456]
  NFE2L2 (116756972): nuclear factor erythroid 2-related factor 2 isoform X1 [K05638]
  HMOX1 (116760927): heme oxygenase 1 [K00510; EC 1.14.14.18]

Compounds on the reference map, across all species
H2O; NAD+; NADPH; NADP+; Oxygen; S-Adenosyl-L-methionine; S-Adenosyl-L-homocysteine; Iron; Hydrogen peroxide; Glutathione; Copper; Acetaldehyde; Glutathione disulfide; Phenol; Nickel; Ethanol; p-Benzoquinone; Hydroquinone; Superoxide; Estradiol-17beta; Benzene; Cadmium; Benzene oxide; p-Benzosemiquinone; Pentachlorophenol; Benzene-1,2,4-triol; Tetrachlorohydroquinone; N-Hydroxy-4-aminobiphenyl; DDT; 2-Hydroxyestradiol; Semiquinone; Phosphatidylinositol-3,4,5-trisphosphate; Chromium; Arsenic; Lead; Methylarsonate; Methanearsonous acid; Cacodylate; Benzo[a]pyrene; 2,3,7,8-Tetrachlorodibenzodioxin; 4-Aminobiphenyl; 4-Hydroxy-17beta-estradiol; Benzo[a]pyrene-7,8-oxide; Benzo[a]pyrene-7,8-dihydrodiol; 2-Amino-1-methyl-6-phenylimidazo[4,5-b]pyridine; 4-(N-Nitrosomethylamino)-1-(3-pyridyl)-1-butanone; Hydroxyl radical; 2,2',4,4'-Tetrabromodiphenyl ether; Chloranil; Cobalt; Dimethylarsinous acid; 4-Nitrosobiphenyl; Hydronitroxide radical; Benzo[a]pyrene-7,8-diol; Benzo[a]pyrene-7,8-dione; 17beta-Estradiol-2,3-quinone; Reactive oxygen species

Related pathways
  Oxidative phosphorylation; Metabolism of xenobiotics by cytochrome P450; MAPK signaling pathway; NF-kappa B signaling pathway; HIF-1 signaling pathway; PI3K-Akt signaling pathway; VEGF signaling pathway; Chemical carcinogenesis - receptor activation; Renal cell carcinoma; Prostate cancer; Bladder cancer; Acute myeloid leukemia; Small cell lung cancer; Non-small cell lung cancer; Breast cancer; Hepatocellular carcinoma
